Organism: Amycolatopsis australiensis. Proteins placed by automatic annotation (unreviewed entries).

Sub-pathway: 7,8-diaminononanoate from 8-amino-7-oxononanoate (SAM route)
Step 1 of 1: adenosylmethionine--8-amino-7-oxononanoate transaminase (EC 2.6.1.62). Genes: bioA (SAMN04489730_4410, A0A1K1S0U2)
  (8S)-8-amino-7-oxononanoate + S-adenosyl-L-methionine = S-adenosyl-4-methylsulfanyl-2-oxobutanoate + (7R,8S)-7,8-diammoniononanoate [RHEA:16861]

Sub-pathway: biotin from 7,8-diaminononanoate
Step 1 of 2: dethiobiotin synthase (EC 6.3.3.3). Genes: bioD (SAMN04489730_7619, A0A1K1T1W2)
  (7R,8S)-7,8-diammoniononanoate + CO2 + ATP = (4R,5S)-dethiobiotin + ADP + phosphate + 3 H(+) [RHEA:15805]
Step 2 of 2: biotin synthase (EC 2.8.1.6). Genes: bioB (SAMN04489730_3577, A0A1K1RMR3), bioB (SAMN04489730_4409, A0A1K1S0R3), bioB (SAMN04489730_7618, A0A1K1T2M3)
  (4R,5S)-dethiobiotin + (sulfur carrier)-SH + 2 reduced [2Fe-2S]-[ferredoxin] + 2 S-adenosyl-L-methionine = (sulfur carrier)-H + biotin + 2 5'-deoxyadenosine + 2 L-methionine + 2 oxidized [2Fe-2S]-[ferredoxin] [RHEA:22060]

Pathway: biotin biosynthesis (cofactor biosynthesis) in Amycolatopsis australiensis.
